Pyrimidine biosynthesis in Dichelobacter nodosus VCS1703A

Genome GCF_000015345.1 (Gammaproteobacteria); 8 of 10 orthologous groups present.

- PyrB, Asparta (COG0540; Hte carbamoyltransferase, catalytic subunit): DNO_RS02375 (WP_012030826.1, 348 aa)
- PyrC, Dihydroorotase (COG0418; EC 3.5.2.3): DNO_RS03205 (WP_012030990.1, 345 aa)
  (S)-dihydroorotate + H2O = N-carbamoyl-L-aspartate + H(+)
- PyrD, Dihydroorotate dehydrogenase (COG0167; EC 1.3.5.2): DNO_RS03265 (WP_012031002.1, 337 aa)
  (S)-dihydroorotate + a quinone = orotate + a quinol
- PyrE, Orotate phosphoribosyltransferase (COG0461; EC 2.4.2.10): DNO_RS04530 (WP_012031234.1, 221 aa)
  orotidine 5'-phosphate + diphosphate = orotate + 5-phospho-alpha-D-ribose 1-diphosphate
- PyrF, Orotidine-5'-phosphate decarboxylase (COG0284; EC 4.1.1.23): DNO_RS02750 (WP_012030898.1, 229 aa)
  orotidine 5'-phosphate + H(+) = UMP + CO2
- Adk, Adenylate kinase (COG0563; EC 2.7.4.3): DNO_RS05275 (WP_012031378.1, 178 aa)
  AMP + ATP = 2 ADP
- PyrH, Uridylate kinase (COG0528; EC 2.7.4.22): DNO_RS03530 (WP_012031053.1, 241 aa)
  UMP + ATP = UDP + ADP
- PyrG, CTP synthase (UTP-ammonia lyase) (COG0504; EC 6.3.4.2): DNO_RS01745 (WP_012030703.1, 544 aa)
  UTP + L-glutamine + ATP + H2O = CTP + L-glutamate + ADP + phosphate + 2 H(+)
Not found in this genome: AllB (COG0044), Ndk (COG0105)
